Agrobacterium vitis CG412
=========================

Carbohydrate-active enzymes of this genome, by CAZy family (locus or protein name [GenBank protein]).
Taxonomy ID: 373
Lineage: cellular organisms; Bacteria; Pseudomonadati; Pseudomonadota; Alphaproteobacteria; Hyphomicrobiales; Rhizobiaceae; Gillisella
Glycoside Hydrolases (GH) in 56 proteins; GlycosylTransferases (GT) in 64 proteins; Carbohydrate Esterases (CE) in 3 proteins; Carbohydrate-Binding Modules (CBM) in 9 proteins

GH1 (2): AVCG412_18465 [UJL74938.1]; AVCG412_12665 [UJL73608.1]
GH2 (3): AVCG412_13295 [UJL73709.1]; AVCG412_07150 [UJL72613.1]; AVCG412_19840 [UJL75768.1]
GH3 (3): AVCG412_08305 (NagZ) [UJL72818.1]; AVCG412_22755 [UJL75706.1]; AVCG412_16545 [UJL74274.1]
GH4 (2): AVCG412_18600 [UJL74962.1]; AVCG412_18575 [UJL74957.1]
GH5 (1): AVCG412_13330 [UJL73716.1]
GH13 (5): AVCG412_01550 [UJL71637.1]; AVCG412_10745 [UJL73260.1]; AVCG412_20065 (TreY) [UJL75217.1]; AVCG412_23645 [UJL75939.1]; AVCG412_20490 (TreS) [UJL75297.1]
GH16 (2): AVCG412_22615 [UJL75680.1]; AVCG412_13680 [UJL73779.1]
GH19 (1): AVCG412_03615 [UJL71985.1]
GH20 (1): AVCG412_22725 [UJL75701.1]
GH23 (4): AVCG412_03990 [UJL72054.1]; AVCG412_09265 [UJL72988.1]; AVCG412_09290 [UJL74720.1]; AVCG412_14245 [UJL73870.1]
GH25 (1): AVCG412_09310 [UJL72995.1]
GH28 (2): AVCG412_04205 [UJL72092.1]; AVCG412_21355 [UJL75453.1]
GH36 (1): AVCG412_21265 [UJL75435.1]
GH38 (1): AVCG412_20540 [UJL75306.1]
GH42 (1): AVCG412_21275 [UJL75437.1]
GH43+CBM91 (1): AVCG412_07130 [UJL72609.1]
GH51 (1): AVCG412_21130 [UJL75411.1]
GH77 (1): AVCG412_20500 (MalQ) [UJL75779.1]
GH95 (1): AVCG412_18695 [UJL74980.1]
GH102 (1): AVCG412_16115 [UJL74200.1]
GH103 (4): AVCG412_09315 [UJL72996.1]; AVCG412_15945 [UJL74839.1]; AVCG412_17095 [UJL74364.1]; AVCG412_12320 [UJL73543.1]
GH105 (3): AVCG412_01775 [UJL71676.1]; AVCG412_13455 [UJL73739.1]; AVCG412_21350 [UJL75452.1]
GH130 (1): AVCG412_19490 [UJL75118.1]
GH151 (1): AVCG412_18700 [UJL74981.1]
GHnc (3): AVCG412_01445 [UJL71617.1]; AVCG412_11820 [UJL73452.1]; AVCG412_23355 [UJL75892.1]
GHnc+GH13 (1): AVCG412_20495 [UJL75298.1]
GT1 (3): AVCG412_13115 [UJL73683.1]; AVCG412_21190 [UJL75421.1]; AVCG412_13125 [UJL73685.1]
GT2 (13): AVCG412_04230 [UJL72097.1]; AVCG412_05240 [UJL72282.1]; AVCG412_00930 [UJL71531.1]; AVCG412_03915 [UJL74630.1]; AVCG412_13655 [UJL73776.1]; AVCG412_11710 [UJL73435.1]; AVCG412_13695 [UJL73782.1]; AVCG412_13700 [UJL73783.1]; AVCG412_13665 [UJL73777.1]; AVCG412_13690 [UJL73781.1]; AVCG412_20365 (BcsA) [UJL75273.1]; AVCG412_16690 [UJL74301.1]; AVCG412_07585 [UJL72688.1]
GT2+GT2 (2): AVCG412_00820 [UJL71515.1]; AVCG412_00825 [UJL71516.1]
GT4 (10): AVCG412_04790 [UJL72201.1]; AVCG412_04775 [UJL72198.1]; AVCG412_19495 [UJL75119.1]; AVCG412_12840 [UJL73637.1]; AVCG412_13160 [UJL73689.1]; AVCG412_10750 [UJL73261.1]; AVCG412_13120 [UJL73684.1]; AVCG412_10085 [UJL73138.1]; AVCG412_13315 [UJL73713.1]; AVCG412_21520 [UJL75486.1]
GT5 (2): AVCG412_12435 (GlgA) [UJL73564.1]; AVCG412_18205 (GlgA) [UJL75737.1]
GT19 (1): AVCG412_07665 (LpxB) [UJL72702.1]
GT20 (1): AVCG412_18005 (OtsA) [UJL74528.1]
GT25 (1): AVCG412_10090 [UJL73139.1]
GT26 (1): AVCG412_01520 [UJL74574.1]
GT28 (1): AVCG412_09205 (MurG) [UJL72977.1]
GT30 (1): AVCG412_01990 (WaaA) [UJL71713.1]
GT32 (1): AVCG412_13150 (fragment) [UJL74782.1]
GT35 (1): AVCG412_12420 [UJL73562.1]
GT41 (9): AVCG412_02975 [UJL71881.1]; AVCG412_02980 [UJL71882.1]; AVCG412_02715 [UJL71836.1]; AVCG412_02725 [UJL71838.1]; AVCG412_07940 [UJL72754.1]; AVCG412_09945 [UJL74729.1]; AVCG412_07120 [UJL74686.1]; AVCG412_15370 [UJL74066.1]; AVCG412_07125 [UJL72608.1]
GT41+GT41 (1): AVCG412_02985 [UJL71883.1]
GT51 (5): AVCG412_05325 [UJL72297.1]; AVCG412_03565 [UJL71979.1]; AVCG412_13100 (PbpC) [UJL74778.1]; AVCG412_15835 (MtgA) [UJL74837.1]; AVCG412_17735 [UJL74479.1]
GT70 (1): AVCG412_13310 [UJL73712.1]
GT83 (1): AVCG412_03910 [UJL72040.1]
GT84+GH189+GH94 (1): AVCG412_15975 [UJL74175.1]
GT102 (2): AVCG412_04845 (fragment) [UJL72211.1]; AVCG412_04840 (fragment) [UJL72210.1]
GT119 (1): AVCG412_09210 (FtsW) [UJL72978.1]
GTnc (5): AVCG412_01150 [UJL71566.1]; AVCG412_02120 [UJL71736.1]; AVCG412_13685 [UJL73780.1]; AVCG412_11325 [UJL73363.1]; AVCG412_17115 [UJL74367.1]
CE4 (1): AVCG412_10980 (PuuE) [UJL73304.1]
CE9 (1): AVCG412_22655 (NagA) [UJL75687.1]
CE11 (1): AVCG412_09160 [UJL72968.1]
CBM48+GH13 (5): AVCG412_00530 (GlgX) [UJL71470.1]; AVCG412_12445 (GlgX) [UJL73566.1]; AVCG412_20485 (GlgB) [UJL75296.1]; AVCG412_12425 (GlgB) [UJL74767.1]; AVCG412_20060 (TreZ) [UJL75216.1]
CBM50 (2): AVCG412_04145 [UJL72081.1]; AVCG412_12255 [UJL73530.1]
CBM50+CBM50 (1): AVCG412_08260 [UJL72810.1]